Organism: Patulibacter medicamentivorans. Proteins placed by automatic annotation (unreviewed entries).

Member: assimilatory sulfite reductase (ferredoxin) (EC 1.8.7.1). Genes: PAI11_42470 (H0EBL5)
  hydrogen sulfide + 6 oxidized [2Fe-2S]-[ferredoxin] + 3 H2O = sulfite + 6 reduced [2Fe-2S]-[ferredoxin] + 7 H(+) [RHEA:23132]

Pathway: nitrate reduction (assimilation) (nitrogen metabolism) in Patulibacter medicamentivorans.
